Organism: Paludibacterium paludis BCRC 80514, genome GCF_018802605.1 (Betaproteobacteria); 7 of 8 orthologous groups of one pathway present.

- UbiE, Ubiquinone/menaquinone biosynthesis C-methylase UbiE/MenG (COG2226): JNO50_RS02265 (WP_189533867.1, 201 aa), JNO50_RS02555 (WP_189533771.1, 236 aa), JNO50_RS02830 (WP_189536594.1, 229 aa), JNO50_RS03580 (WP_189536845.1, 890 aa), JNO50_RS07585 (WP_189535928.1, 253 aa), JNO50_RS07605 (WP_189535919.1, 249 aa), JNO50_RS09610 (WP_189535268.1, 265 aa), JNO50_RS10970 (WP_215796345.1, 317 aa), JNO50_RS14495 (WP_189530446.1, 244 aa), JNO50_RS16070 (WP_189530814.1, 244 aa), JNO50_RS18655 (WP_189531855.1, 298 aa)
- CypX, Cytochrome P450 (COG2124; EC 1.14.14.46): JNO50_RS07355 (WP_189535582.1, 474 aa)
- BioF, 7-keto-8-aminopelargonate synthetase (COG0156; EC 2.3.1.47): JNO50_RS04470 (WP_189535109.1, 401 aa), JNO50_RS18665 (WP_189531851.1, 384 aa)
- BioA, Adenosylmethionine-8-amino-7-oxononanoate aminotransferase (COG0161; EC 2.6.1.62): JNO50_RS10210 (WP_189532963.1, 459 aa), JNO50_RS17920 (WP_189532118.1, 448 aa)
- BioD, Dethiobiotin synthetase (COG0132; EC 6.3.3.3): JNO50_RS01560 (WP_189533579.1, 208 aa)
- BioB, Biotin synthase (COG0502; EC 2.8.1.6): JNO50_RS18670 (WP_189531849.1, 327 aa)
- BirA2, Biotin-protein ligase (COG0340; EC 6.3.4.15): JNO50_RS01150 (WP_189533733.1, 321 aa)
Not found in this genome: BioW (COG1424)

Pathway or system: Biotin biosynthesis.
